MapMan bin: Lipid metabolism > phytosterol biosynthesis > phytosterol C4-demethylation complex > sterone ketoreductase component SKR
Species: Spirodela polyrhiza
Database: MapMan bin assignment (PLAZA 5.0)
Identifier: 5.5.2.4
Parent bin: Lipid metabolism > phytosterol biosynthesis > phytosterol C4-demethylation complex

Genes assigned to this bin (3):
- Spipo2G0011100
- Spipo24G0028000
- Spipo18G0030200
